A KEGG organism pathway
Organism: Lacipirellula parvula (Prokaryotes > Bacteria > Planctomycetota > Lacipirellula)
The steps and any description are KEGG's general ones. This genome's genes are matched to them by orthology.

## Genes
- PLANPX_4248: sialidase [K01186; EC 3.2.1.18]
- PLANPX_2958: alpha-L-fucosidase [K01206; EC 3.2.1.51]
- PLANPX_4303: hypothetical protein [K15923; EC 3.2.1.51]

The pathway described above: Other glycan degradation - Lacipirellula parvula
KEGG pathway lpav00511
Class: Metabolism > Glycan biosynthesis and metabolism
